MapMan bin: Protein homeostasis > ubiquitin-proteasome system > ubiquitin-fold protein conjugation > Cullin-based ubiquitylation complexes > CUL3-BTB E3 ubiquitin ligase complexes > BTB/POZ substrate adaptor activities > substrate adaptor (SETH6)
Species: Solanum lycopersicum
Database: MapMan bin assignment (MapMan store resource 539)
Identifier: 19.2.2.8.2.2.11
Parent bin: Protein homeostasis > ubiquitin-proteasome system > ubiquitin-fold protein conjugation > Cullin-based ubiquitylation complexes > CUL3-BTB E3 ubiquitin ligase complexes > BTB/POZ substrate adaptor activities

Genes assigned to this bin (1):
- LOC101256708 (BTB/POZ domain-containing protein At1g03010)
